Asparagine biosynthesis in Chitinimonas arctica R3-44

Genome GCF_007431345.1 (Betaproteobacteria); 1 of 2 orthologous groups present.

- AsnB, Asparagine synthetase B (glutamine-hydrolyzing) (COG0367; EC 6.3.5.4): FNU76_RS13355 (WP_144278664.1, 616 aa)
  L-aspartate + L-glutamine + ATP + H2O = L-asparagine + L-glutamate + AMP + diphosphate + H(+)
Not found in this genome: AsnA (COG2502)
